# RNA degradation - Xanthomonas sp. SS
KEGG pathway xas03018
Organism: Xanthomonas sp. SS (Prokaryotes > Bacteria > other Gammaproteobacteria > Xanthomonas)
Projected from a reference pathway through KEGG orthologs, so not all of it need apply to this organism.
Class: Genetic Information Processing > Folding, sorting and degradation

Genes:
* HEP74_03814: RNA pyrophosphohydrolase [K08311; EC 3.6.1.-]
* rne (HEP74_01939): Ribonuclease E [K08300; EC 3.1.26.12]
* rhlB (HEP74_00553): ATP-dependent RNA helicase RhlB [K03732; EC 5.6.2.7]
* eno (HEP74_02370): phosphopyruvate hydratase [K01689; EC 4.2.1.11]
* pnp (HEP74_02605): polynucleotide phosphorylase [K00962; EC 2.7.7.8]
* HEP74_03558: RNA helicase [K11927; EC 5.6.2.7]
* HEP74_03869: ATP-dependent helicase [K11927; EC 5.6.2.7]
* HEP74_01545: ribonuclease R [K12573; EC 3.1.13.1]
* HEP74_01464: RNA helicase [K05592; EC 5.6.2.7]
* HEP74_01130: DNA helicase RecQ [K03654; EC 5.6.2.4]
* HEP74_00551: transcription termination factor Rho [K03628]
* dnaK (HEP74_01818): molecular chaperone DnaK [K04043]
* HEP74_03761: chaperonin GroEL [K04077; EC 5.6.1.7]
* hfq (HEP74_02354): RNA-binding protein Hfq [K03666]
* HEP74_03120: polyphosphate kinase 1 [K00937; EC 2.7.4.1]
* HEP74_03232: polyphosphate kinase 2 [K22468; EC 2.7.4.34]
* HEP74_02306: polynucleotide adenylyltransferase PcnB [K00970; EC 2.7.7.19]
